L-arginine biosynthesis I (via L-ornithine)

Organism: Quercus suber
Source: CorkoakCyc enzyme list, placed on PMN pathways by enzyme name (computationally predicted pathway/genome database)

Reactions in order:
1. 2 ATP + L-glutamine + hydrogen carbonate + H2O => L-glutamate + carbamoyl phosphate + 2 ADP + phosphate + 2 H+ (EC 6.3.5.5; CARBPSYN-RXN)
   enzyme: carbamoyl phosphate synthetase, encoded by LOC112017000, LOC112004600, LOC112005886, LOC112024492, LOC111995078, LOC111995434, LOC112027721
[L-ornithine biosynthesis I]
2. acetyl-CoA + L-glutamate => N-acetyl-L-glutamate + coenzyme A + H+ (EC 2.3.1.1; N-ACETYLTRANSFER-RXN)
   enzyme: N-acetylglutamate synthase, encoded by LOC111989515, LOC111990813, LOC112007900, LOC112029216, LOC111983470, LOC111983472, LOC112031033, LOC112032898, LOC112011886
3. N-acetyl-L-glutamate + ATP => N-acetylglutamyl-phosphate + ADP (EC 2.7.2.8; ACETYLGLUTKIN-RXN)
   enzyme: acetylglutamate kinase, encoded by LOC111989750, LOC112005805, LOC111998479
4. H+ + N-acetylglutamyl-phosphate + NADPH => N-acetyl-L-glutamate 5-semialdehyde + NADP+ + phosphate (EC 1.2.1.38; N-ACETYLGLUTPREDUCT-RXN)
   enzyme: N-acetylglutamylphosphate reductase, encoded by LOC111989750, LOC111991861, LOC112005805
5. L-glutamate + N-acetyl-L-glutamate 5-semialdehyde <=> N-acetyl-L-ornithine + 2-oxoglutarate (EC 2.6.1.11; ACETYLORNTRANSAM-RXN)
   enzyme: N-acetylornithine aminotransferase, encoded by LOC112002729, LOC112017443, LOC112017446, LOC112004508, LOC112005268, LOC111984013, LOC112011462, LOC112037115
6. N-acetyl-L-ornithine + H2O => L-ornithine + acetate (EC 3.5.1.16; ACETYLORNDEACET-RXN)
   enzyme: acetylornithine deacetylase, encoded by LOC112002616, LOC111994746, LOC112014026
7. L-ornithine + carbamoyl phosphate <=> H+ + L-citrulline + phosphate (EC 2.1.3.3; ORNCARBAMTRANSFER-RXN)
   enzyme: ornithine carbamoyltransferase, encoded by LOC112028569, LOC112011042, LOC111985355, LOC112036879
   follows step 1
8. L-aspartate + L-citrulline + ATP => H+ + L-arginino-succinate + diphosphate + AMP (EC 6.3.4.5; ARGSUCCINSYN-RXN)
   enzyme: argininosuccinate synthase, encoded by LOC112022070, LOC112029127, LOC112030548, LOC112035542
9. L-arginino-succinate => L-arginine + fumarate (EC 4.3.2.1; ARGSUCCINLYA-RXN)
   enzyme: argininosuccinate lyase, encoded by LOC112022135, LOC112011238, LOC112013065

Genes (42): LOC112017000, LOC112004600, LOC112005886, LOC112024492, LOC111995078, LOC111995434, LOC112027721, LOC111989515, LOC111990813, LOC112007900, LOC112029216, LOC111983470, LOC111983472, LOC112031033, LOC112032898, LOC112011886, LOC111989750, LOC112005805, LOC111998479, LOC111991861, LOC112002729, LOC112017443, LOC112017446, LOC112004508, LOC112005268, LOC111984013, LOC112011462, LOC112037115, LOC112002616, LOC111994746, LOC112014026, LOC112028569, LOC112011042, LOC111985355, LOC112036879, LOC112022070, LOC112029127, LOC112030548, LOC112035542, LOC112022135, LOC112011238, LOC112013065

Identifier: ARGSYN-PWY
Pathway class: L-arginine Biosynthesis
Sub-pathways: L-ornithine biosynthesis I
Linked pathways: L-glutamate -> L-glutamate Biosynthesis; L-aspartate -> L-aspartate biosynthesis
Evidence in the reference record: computational

Summary (from the reference record of this pathway):
In bacteria, fungi and plants, arginine is synthesized from ornithine. Ornithine can be formed either from the liner pathway (depicted here), or from the cyclic pathway (arginine biosynthesis II (acetyl cycle)). In the linear pathway, acetylornithine deacetylase (NAOD) is required for releasing ornithine from acetylornithine. NAOD activity has not been reported in plants. In the cyclic pathway, acetylornithine:N-acetylglutamate actyltransferase is required for releasing ornithine from acetylornithine. Arabidopsis homologs have been identified for catalyzing each of the steps in arginine biosynthesis. Yet, none has been demonstrated with enzyme activity experimentally.
